L-arginine biosynthesis in Clostridium intestinale URNW

Class: Amino-acid biosynthesis. Proteins placed by automatic annotation (unreviewed entries).

Sub-pathway: N(2)-acetyl-L-ornithine from L-glutamate
Step 1 of 4: amino-acid N-acetyltransferase (EC 2.3.1.1); glutamate N-acetyltransferase (EC 2.3.1.35). Genes: argJ (CINTURNW_3114, U2NL18)
  L-glutamate + acetyl-CoA = N-acetyl-L-glutamate + CoA + H(+) [RHEA:24292]
  N(2)-acetyl-L-ornithine + L-glutamate = N-acetyl-L-glutamate + L-ornithine [RHEA:15349]
Step 2 of 4: acetylglutamate kinase (EC 2.7.2.8). Genes: argB (CINTURNW_3115, U2N216)
  N-acetyl-L-glutamate + ATP = N-acetyl-L-glutamyl 5-phosphate + ADP [RHEA:14629]
Step 3 of 4: N-acetyl-gamma-glutamyl-phosphate reductase (EC 1.2.1.38). Genes: argC (CINTURNW_3113, U2PSY6)
  N-acetyl-L-glutamate 5-semialdehyde + phosphate + NADP(+) = N-acetyl-L-glutamyl 5-phosphate + NADPH + H(+) [RHEA:21588]
Step 4 of 4: acetylornithine transaminase (EC 2.6.1.11). Genes: argD (CINTURNW_3116, U2NK37)
  N(2)-acetyl-L-ornithine + 2-oxoglutarate = N-acetyl-L-glutamate 5-semialdehyde + L-glutamate [RHEA:18049]

Sub-pathway: carbamoyl phosphate from bicarbonate
Step 1 of 1: carbamoyl-phosphate synthase (glutamine-hydrolyzing) (EC 6.3.5.5). Genes: carA (CINTURNW_4472, U2PXE5)
  hydrogencarbonate + L-glutamine + 2 ATP + H2O = carbamoyl phosphate + L-glutamate + 2 ADP + phosphate + 2 H(+) [RHEA:18633]
  L-glutamine + H2O = L-glutamate + NH4(+) [RHEA:15889]
Step 1 of 1: carbamoyl-phosphate synthase (glutamine-hydrolyzing) (EC 6.3.5.5); carbamoyl-phosphate synthase (ammonia) (EC 6.3.4.16). Genes: carB (CINTURNW_4473, U2NI61)
  hydrogencarbonate + L-glutamine + 2 ATP + H2O = carbamoyl phosphate + L-glutamate + 2 ADP + phosphate + 2 H(+) [RHEA:18633]
  hydrogencarbonate + NH4(+) + 2 ATP = carbamoyl phosphate + 2 ADP + phosphate + 2 H(+) [RHEA:18029]

Sub-pathway: L-arginine from L-ornithine and carbamoyl phosphate
Step 2 of 3: argininosuccinate synthase (EC 6.3.4.5). Genes: argG (CINTURNW_3111, U2NKX6)
  L-citrulline + L-aspartate + ATP = 2-(N(omega)-L-arginino)succinate + AMP + diphosphate + H(+) [RHEA:10932]
Step 3 of 3: argininosuccinate lyase (EC 4.3.2.1). Genes: argH (CINTURNW_3112, U2Q0M0)
  2-(N(omega)-L-arginino)succinate = fumarate + L-arginine [RHEA:24020]

Not placed at a step:
Other members. Genes: argR (CINTURNW_1445, U2NP85)
